Cobalamine/B12 biosynthesis in Aeromonas salmonicida sub salmonicida A449

Genome GCF_000196395.1 (Gammaproteobacteria); 3 of 24 orthologous groups present.

- CysG, Uroporphyrinogen-III C-methyltransferase (COG0007; EC 2.1.1.107): ASA_RS01090 (WP_005318371.1, 468 aa), ASA_RS17505 (WP_005318767.1, 458 aa)
- PduO, Cob(II)alamin adenosyltransferase (COG2096; EC 2.5.1.17): ASA_RS00830 (WP_005318252.1, 179 aa), ASA_RS08920 (WP_011898638.1, 187 aa)
- CbiB, Cobalamin biosynthesis protein CobD/CbiB (COG1270; EC 6.3.1.10): ASA_RS13240 (WP_005310318.1, 316 aa)
Not found in this genome: CobF (COG2243), CobJ (COG1010), CobM (COG2875), CobK (COG2099), CobL (COG2241), CobL (COG2242), CobH (COG2082), CobB (COG1797), CobN (COG1429), CobT2 (COG4547), BtuR (COG2109), CobQ (COG1492), CobY (COG2266), CobU (COG2087), CobS (COG0368), CbiK (COG4822), SirB (COG2138), CbiG (COG2073), CbiD (COG1903), CobT (COG2038), CbiZ (COG1865)
